Valine, leucine and isoleucine degradation - Monoraphidium neglectum
KEGG pathway mng00280
Organism: Monoraphidium neglectum (Eukaryotes > Plants > Green algae > Chlorophyceae)
Projected from a reference pathway through KEGG orthologs, so not all of it need apply to this organism.
Class: Metabolism > Amino acid metabolism

## Leucine degradation, leucine => acetoacetate + acetyl-CoA (module M00036, partly present)
Step 1: L-Leucine <=> 4-Methyl-2-oxopentanoate. L-Leucine + 2-Oxoglutarate <=> 4-Methyl-2-oxopentanoate + L-Glutamate (R01090, EC 2.6.1.42). Catalysed by branched-chain amino acid aminotransferase: MNEG_14696.
Step 2: 4-Methyl-2-oxopentanoate + Enzyme N6-(lipoyl)lysine => [Dihydrolipoyllysine-residue (2-methylpropanoyl)transferase] S-(3-methylbutanoyl)dihydrolipoyllysine. 4-Methyl-2-oxopentanoate + Thiamin diphosphate <=> 3-Methyl-1-hydroxybutyl-ThPP + CO2 (R07601, EC 1.2.4.4). Catalysed by 2-oxoisovalerate dehydrogenase E1 component subunit beta: MNEG_8236. Then: 3-Methyl-1-hydroxybutyl-ThPP + Enzyme N6-(lipoyl)lysine <=> [Dihydrolipoyllysine-residue (2-methylpropanoyl)transferase] S-(3-methylbutanoyl)dihydrolipoyllysine + Thiamin diphosphate (R07602, EC 1.2.4.4). Catalysed by 2-oxoisovalerate dehydrogenase E1 component subunit beta: MNEG_8236.
Step 3: [Dihydrolipoyllysine-residue (2-methylpropanoyl)transferase] S-(3-methylbutanoyl)dihydrolipoyllysine => 3-Methylbutanoyl-CoA + Enzyme N6-(dihydrolipoyl)lysine. 3-Methylbutanoyl-CoA + Enzyme N6-(dihydrolipoyl)lysine <=> CoA + [Dihydrolipoyllysine-residue (2-methylpropanoyl)transferase] S-(3-methylbutanoyl)dihydrolipoyllysine (R04097, EC 2.3.1.168). Catalysed by 2-oxoisovalerate dehydrogenase E2 component (dihydrolipoyl transacylase): MNEG_14945.
Step 4: Enzyme N6-(dihydrolipoyl)lysine => Enzyme N6-(lipoyl)lysine. Reaction R07618. No gene is listed for this step.
Step 5: From the product of step 3: 3-Methylbutanoyl-CoA => 3-Methylcrotonyl-CoA. 3-Methylbutanoyl-CoA + FAD <=> 3-Methylcrotonyl-CoA + FADH2 (R04095, EC 1.3.8.4, 1.3.8.7). Catalysed by acyl-CoA dehydrogenase: MNEG_3217; isovaleryl-CoA dehydrogenase: MNEG_1362.
Step 6: 3-Methylcrotonyl-CoA => 3-Methylglutaconyl-CoA. Reaction R04138. No gene is listed for this step.
Step 7: 3-Methylglutaconyl-CoA <=> (S)-3-Hydroxy-3-methylglutaryl-CoA. Reaction R02085. No gene is listed for this step.
Step 8: (S)-3-Hydroxy-3-methylglutaryl-CoA => Acetoacetate. (S)-3-Hydroxy-3-methylglutaryl-CoA <=> Acetyl-CoA + Acetoacetate (R01360, EC 4.1.3.4). Catalysed by hydroxymethylglutaryl-CoA lyase: MNEG_13165.

## Further reactions
3-Methyl-2-oxobutanoic acid + Thiamin diphosphate => 2-Methyl-1-hydroxypropyl-ThPP. 3-Methyl-2-oxobutanoic acid + Thiamin diphosphate <=> 2-Methyl-1-hydroxypropyl-ThPP + CO2 (R07599, EC 1.2.4.4). Catalysed by 2-oxoisovalerate dehydrogenase E1 component subunit beta: MNEG_8236.
2-Methyl-1-hydroxypropyl-ThPP + Enzyme N6-(lipoyl)lysine <=> [Dihydrolipoyllysine-residue (2-methylpropanoyl)transferase] S-(2-methylpropanoyl)dihydrolipoyllysine + Thiamin diphosphate (R07600, EC 1.2.4.4). Catalysed by 2-oxoisovalerate dehydrogenase E1 component subunit beta: MNEG_8236.
(S)-3-Methyl-2-oxopentanoic acid + Thiamin diphosphate => 2-Methyl-1-hydroxybutyl-ThPP. (S)-3-Methyl-2-oxopentanoic acid + Thiamin diphosphate <=> 2-Methyl-1-hydroxybutyl-ThPP + CO2 (R07603, EC 1.2.4.4). Catalysed by 2-oxoisovalerate dehydrogenase E1 component subunit beta: MNEG_8236.
Enzyme N6-(lipoyl)lysine + 2-Methyl-1-hydroxybutyl-ThPP => [Dihydrolipoyllysine-residue (2-methylpropanoyl)transferase] S-(2-methylbutanoyl)dihydrolipoyllysine + Thiamin diphosphate. 2-Methyl-1-hydroxybutyl-ThPP + Enzyme N6-(lipoyl)lysine <=> [Dihydrolipoyllysine-residue (2-methylpropanoyl)transferase] S-(2-methylbutanoyl)dihydrolipoyllysine + Thiamin diphosphate (R07604, EC 1.2.4.4). Catalysed by 2-oxoisovalerate dehydrogenase E1 component subunit beta: MNEG_8236.
[Dihydrolipoyllysine-residue (2-methylpropanoyl)transferase] S-(2-methylbutanoyl)dihydrolipoyllysine => (S)-2-Methylbutanoyl-CoA + Enzyme N6-(dihydrolipoyl)lysine. (S)-2-Methylbutanoyl-CoA + Enzyme N6-(dihydrolipoyl)lysine <=> CoA + [Dihydrolipoyllysine-residue (2-methylpropanoyl)transferase] S-(2-methylbutanoyl)dihydrolipoyllysine (R03174, EC 2.3.1.168). Catalysed by 2-oxoisovalerate dehydrogenase E2 component (dihydrolipoyl transacylase): MNEG_14945.
(S)-2-Methylbutanoyl-CoA => 2-Methylbut-2-enoyl-CoA. (S)-2-Methylbutanoyl-CoA + Acceptor <=> 2-Methylbut-2-enoyl-CoA + Reduced acceptor (R03172, EC 1.3.8.7). Catalysed by acyl-CoA dehydrogenase: MNEG_3217.
2-Methylacetoacetyl-CoA => Propanoyl-CoA + Acetyl-CoA. Propanoyl-CoA + Acetyl-CoA <=> CoA + 2-Methylacetoacetyl-CoA (R00927, EC 2.3.1.16). Catalysed by acetyl-CoA acyltransferase 1: MNEG_15234.
Acetyl-CoA <=> Acetoacetyl-CoA. 2 Acetyl-CoA <=> CoA + Acetoacetyl-CoA (R00238, EC 2.3.1.16, 2.3.1.9). Catalysed by acetyl-CoA C-acetyltransferase: MNEG_7686; acetyl-CoA acyltransferase 1: MNEG_15234.
[Dihydrolipoyllysine-residue (2-methylpropanoyl)transferase] S-(2-methylpropanoyl)dihydrolipoyllysine => 2-Methylpropanoyl-CoA + Enzyme N6-(dihydrolipoyl)lysine. 2-Methylpropanoyl-CoA + Enzyme N6-(dihydrolipoyl)lysine <=> CoA + [Dihydrolipoyllysine-residue (2-methylpropanoyl)transferase] S-(2-methylpropanoyl)dihydrolipoyllysine (R02662, EC 2.3.1.168). Catalysed by 2-oxoisovalerate dehydrogenase E2 component (dihydrolipoyl transacylase): MNEG_14945.
2-Methylpropanoyl-CoA => 2-Methylprop-2-enoyl-CoA. 2-Methylpropanoyl-CoA + Acceptor <=> 2-Methylprop-2-enoyl-CoA + Reduced acceptor (R02661, EC 1.3.8.7). Catalysed by acyl-CoA dehydrogenase: MNEG_3217.
(S)-3-Hydroxyisobutyryl-CoA => (S)-3-Hydroxyisobutyrate. (S)-3-Hydroxyisobutyryl-CoA + H2O <=> CoA + (S)-3-Hydroxyisobutyrate (R05064, EC 3.1.2.4). Catalysed by 3-hydroxyisobutyryl-CoA hydrolase: MNEG_7912.
(S)-3-Hydroxyisobutyrate <=> (S)-Methylmalonate semialdehyde. (S)-3-Hydroxyisobutyrate + NAD+ <=> (S)-Methylmalonate semialdehyde + NADH + H+ (R05066, EC 1.1.1.31). Catalysed by 3-hydroxyisobutyrate/3-hydroxypropionate dehydrogenase: MNEG_6697.
(S)-Methylmalonate semialdehyde => Methylmalonate. (S)-Methylmalonate semialdehyde + NAD+ + H2O <=> Methylmalonate + NADH + H+ (R03869, EC 1.2.1.3). Catalysed by aldehyde dehydrogenase (NAD+): MNEG_0459, MNEG_0954, MNEG_0955, MNEG_2203.
Methylmalonate => (R)-Methylmalonyl-CoA. Methylmalonate + CoA + ATP <=> (R)-Methylmalonyl-CoA + AMP + Diphosphate (R03383, EC 6.2.1.-). Catalysed by malonyl-CoA/methylmalonyl-CoA synthetase: MNEG_8922.
L-Valine <=> 3-Methyl-2-oxobutanoic acid. L-Valine + 2-Oxoglutarate <=> 3-Methyl-2-oxobutanoic acid + L-Glutamate (R01214, EC 2.6.1.42). Catalysed by branched-chain amino acid aminotransferase: MNEG_14696.
2-Methyl-3-oxopropanoate => Propanoyl-CoA. 2-Methyl-3-oxopropanoate + CoA + NAD+ <=> Propanoyl-CoA + CO2 + NADH + H+ (R00922, EC 1.2.1.27). Catalysed by malonate-semialdehyde dehydrogenase (acetylating) / methylmalonate-semialdehyde dehydrogenase: MNEG_2706.
L-Isoleucine <=> (S)-3-Methyl-2-oxopentanoic acid. L-Isoleucine + 2-Oxoglutarate <=> (S)-3-Methyl-2-oxopentanoic acid + L-Glutamate (R02199, EC 2.6.1.42). Catalysed by branched-chain amino acid aminotransferase: MNEG_14696.
